Organism: Streptomyces silvensis. Proteins placed by automatic annotation (unreviewed entries).

Sub-pathway: 1-deoxy-D-xylulose 5-phosphate from D-glyceraldehyde 3-phosphate and pyruvate
Step 1 of 1: 1-deoxy-D-xylulose-5-phosphate synthase (EC 2.2.1.7). Genes: dxs (AT728_12380, A0A0W7X1E7)
  D-glyceraldehyde 3-phosphate + pyruvate + H(+) = 1-deoxy-D-xylulose 5-phosphate + CO2 [RHEA:12605]

Pathway: 1-deoxy-D-xylulose 5-phosphate biosynthesis (metabolic intermediate biosynthesis) in Streptomyces silvensis.
